# External stimuli response > virus > tobamovirus multiplication > replication host factor (TOM2B)

Organism: Zea mays
Source: MapMan bin assignment (PLAZA 5.0)

Genes assigned to this bin (2):
- Zm00001eb390630
- LOC100283307 (TOM2B)

Identifier: 26.11.2.3
Parent bin: External stimuli response > virus > tobamovirus multiplication
